Organism: Micromonas commoda
Source: MapMan bin assignment (PLAZA 5.0)

Genes assigned to this bin (1):
- MCO11G829

MapMan bin: Vesicle trafficking > post-Golgi trafficking > clathrin coated vesicle (CCV) machinery > AP-4 vacuole cargo adaptor complex > large subunit beta (AP4B)
Identifier: 22.3.1.5.2
Parent bin: Vesicle trafficking > post-Golgi trafficking > clathrin coated vesicle (CCV) machinery > AP-4 vacuole cargo adaptor complex
